Organism: Solanum lycopersicum
Source: MapMan bin assignment (MapMan store resource 539)

Genes assigned to this bin (1):
- LOC101250387 (uncharacterized LOC101250387)

MapMan bin: Cell wall organisation > sporopollenin > exine wall formation > exine patterning factor (NEF1)
Identifier: 21.8.3.2
Parent bin: Cell wall organisation > sporopollenin > exine wall formation
